5-methoxycarbonylmethyl-2-thiouridine-tRNA biosynthesis in Quercus lobata

Class: tRNA modification. Proteins placed by automatic annotation (unreviewed entries).

Member: molybdopterin synthase sulfurtransferase (EC 2.8.1.11); molybdopterin-synthase adenylyltransferase (EC 2.7.7.80). Genes: MOCS3 (A0A7N2R8P3)
  [molybdopterin-synthase sulfur-carrier protein]-C-terminal Gly-Gly-AMP + S-sulfanyl-L-cysteinyl-[cysteine desulfurase] + AH2 = [molybdopterin-synthase sulfur-carrier protein]-C-terminal-Gly-aminoethanethioate + L-cysteinyl-[cysteine desulfurase] + A + AMP + 2 H(+) [RHEA:48612]
  [molybdopterin-synthase sulfur-carrier protein]-C-terminal Gly-Gly + ATP + H(+) = [molybdopterin-synthase sulfur-carrier protein]-C-terminal Gly-Gly-AMP + diphosphate [RHEA:43616]
Member: tRNA carboxymethyluridine synthase (EC 2.3.1.311). Genes: LOC115965450 (A0A7N2MLK2)
  uridine(34) in tRNA + acetyl-CoA + S-adenosyl-L-methionine + H2O = 5-(carboxymethyl)uridine(34) in tRNA + 5'-deoxyadenosine + L-methionine + CoA + 2 H(+) [RHEA:61020]
Other members. Genes: NCS6 (A0A7N2KT34), LOC115975787 (A0A7N2KW78), QL02p051191 (A0A7N2KX27), LOC115951010 (A0A7N2LZI4), QL07p000522 (A0A7N2M0F6), QL07p000555 (A0A7N2M1B0), LOC115958523 (A0A7N2ME22), LOC115957307 (A0A7N2MEA6), LOC115955463 (A0A7N2MEZ0)
